Pathway: Phenazine biosynthesis - Streptomyces tirandamycinicus
KEGG pathway stir00405
Organism: Streptomyces tirandamycinicus (Prokaryotes > Bacteria > Actinomycetota > Streptomyces)
The steps and any description are KEGG's general ones. This genome's genes are matched to them by orthology.
Class: Metabolism > Biosynthesis of other secondary metabolites

Reactions:
Chorismate => 2-Amino-2-deoxyisochorismate. 2-Amino-2-deoxyisochorismate + L-Glutamate <=> Chorismate + L-Glutamine (R08956, EC 2.6.1.86). Catalysed by 2-amino-4-deoxychorismate synthase: DDW44_03905.
Chorismate => Anthranilate. Chorismate + L-Glutamine <=> Anthranilate + Pyruvate + L-Glutamate (R00986, EC 4.1.3.27). Catalysed by anthranilate synthase component I: DDW44_03470.
